Pathway: Acarbose and validamycin biosynthesis - Nguyenibacter sp. L1
KEGG pathway ngu00525
Organism: Nguyenibacter sp. L1 (Prokaryotes > Bacteria > Alphaproteobacteria > Nguyenibacter)
Projected from a reference pathway through KEGG orthologs, so not all of it need apply to this organism.
Class: Metabolism > Biosynthesis of other secondary metabolites

Reactions:
* D-Glucose 1-phosphate => dTDP-glucose. dTTP + D-Glucose 1-phosphate <=> Diphosphate + dTDP-glucose (R02328, EC 2.7.7.24). Catalysed by glucose-1-phosphate thymidylyltransferase: rfbA (QN315_07390).
* dTDP-glucose => dTDP-4-oxo-6-deoxy-D-glucose. dTDP-glucose <=> dTDP-4-oxo-6-deoxy-D-glucose + H2O (R06513, EC 4.2.1.46). Catalysed by dTDP-glucose 4,6-dehydratase: rfbB (QN315_07385).
